EMBL GEMs Deinococcus apachensis DSM 19763: Aromatic Compounds Degradation, B Ketoadipate pathway
Organism: Deinococcus apachensis DSM 19763
7 reactions and 3 genes.
The model file names no subsystems; reactions are grouped by the subsystem or pathway that their identifiers have in BiGG, VMH, KEGG or MetaCyc, so a group may be only a fragment of its pathway.

- H+ + NADH + O2 + Benzoate -> NAD+ + Cis-1,2-Dihydroxycyclohexa-3,5-diene-1-carboxylate in the cytosol. Benzoate 1,2-dioxygenase (EC 1.14.12.10), no gene assigned.
- NAD+ + Cis-1,2-Dihydroxycyclohexa-3,5-diene-1-carboxylate -> CO2 + NADH + Catechol in the cytosol. 1,2-dihydrodihydroxybenzoate dehydrogenase (EC 1.3.1.25), encoded by WP_019586159.1.
- O2 + Catechol -> 2 H+ + Cis,cis-Muconate in the cytosol. Catechol 1,2-dioxygenase; (EC 1.13.11.1), no gene assigned.
- H+ + Cis,cis-Muconate <-> Mucolactone in the cytosol. Muconate cycloisomerase (EC 5.5.1.1), encoded by WP_019585172.1.
- Mucolactone <-> 5-Oxo-4,5-dihydrofuran-2-acetate in the cytosol. Mucolactone isomerase (EC 5.3.3.4), no gene assigned.
- H2O + 5-Oxo-4,5-dihydrofuran-2-acetate -> H+ + 3-Oxoadipate in the cytosol. 3-oxoadipate enol-lactone hydrolase (EC 3.1.1.24), encoded by WP_019586998.1.
- Succinyl-CoA + 3-Oxoadipate -> 3-Oxoadipyl-CoA + Succinate in the cytosol. 3-oxoadipate CoA-transferase (EC 2.8.3.6), no gene assigned.